Organism: Handroanthus impetiginosus. Proteins placed by automatic annotation (unreviewed entries).

Sub-pathway: phosphatidylethanolamine from CDP-diacylglycerol
Step 1 of 2: CDP-diacylglycerol--serine O-phosphatidyltransferase (EC 2.7.8.8). Genes: CDL12_27066 (A0A2G9G563), CDL12_26341 (A0A2G9G7K4), CDL12_22492 (A0A2G9GIF6)
  a CDP-1,2-diacyl-sn-glycerol + L-serine = a 1,2-diacyl-sn-glycero-3-phospho-L-serine + CMP + H(+) [RHEA:16913]
Step 2 of 2: phosphatidylserine decarboxylase (EC 4.1.1.65). Genes: PSD2 (CDL12_17849, A0A2G9GWB4), CDL12_07979 (A0A2G9HP91)
  a 1,2-diacyl-sn-glycero-3-phospho-L-serine + H(+) = a 1,2-diacyl-sn-glycero-3-phosphoethanolamine + CO2 [RHEA:20828]

Sub-pathway: phosphatidylethanolamine from ethanolamine
Step 2 of 3: ethanolamine-phosphate cytidylyltransferase (EC 2.7.7.14). Genes: CDL12_17800 (A0A2G9GX85)
  phosphoethanolamine + CTP + H(+) = CDP-ethanolamine + diphosphate [RHEA:24592]

Pathway: phosphatidylethanolamine biosynthesis (phospholipid metabolism) in Handroanthus impetiginosus.
